Organism: Streptomyces reniochalinae. Proteins placed by automatic annotation (unreviewed entries).

Sub-pathway: L-leucine from 3-methyl-2-oxobutanoate
Step 1 of 4: 2-isopropylmalate synthase (EC 2.3.3.13). Genes: leuA (DQ392_26870, A0A367EBS2)
  3-methyl-2-oxobutanoate + acetyl-CoA + H2O = (2S)-2-isopropylmalate + CoA + H(+) [RHEA:21524]
Step 2 of 4: 3-isopropylmalate dehydratase (EC 4.2.1.33). Genes: leuC (DQ392_17535, A0A367EI60), leuD (DQ392_17530, A0A367EIW6), leuD (DQ392_14075, A0A367EK70), leuC (DQ392_14080, A0A367ELG6)
  (2R,3S)-3-isopropylmalate = (2S)-2-isopropylmalate [RHEA:32287]
Step 3 of 4: 3-isopropylmalate dehydrogenase (EC 1.1.1.85). Genes: leuB (DQ392_17550, A0A367EHR5), leuB (DQ392_14225, A0A367EK71)
  (2R,3S)-3-isopropylmalate + NAD(+) = 4-methyl-2-oxopentanoate + CO2 + NADH [RHEA:32271]
Step 4 of 4: branched-chain-amino-acid transaminase (EC 2.6.1.42). Genes: DQ392_16765 (A0A367EHI3)
  L-isoleucine + 2-oxoglutarate = (S)-3-methyl-2-oxopentanoate + L-glutamate [RHEA:24801]
  L-leucine + 2-oxoglutarate = 4-methyl-2-oxopentanoate + L-glutamate [RHEA:18321]
  L-valine + 2-oxoglutarate = 3-methyl-2-oxobutanoate + L-glutamate [RHEA:24813]
Step 4 of 4: branched-chain-amino-acid transaminase (EC 2.6.1.42). Genes: DQ392_14220 (A0A367ELI8)
  L-valine + 2-oxoglutarate = 3-methyl-2-oxobutanoate + L-glutamate [RHEA:24813]
  L-isoleucine + 2-oxoglutarate = (S)-3-methyl-2-oxopentanoate + L-glutamate [RHEA:24801]
  L-leucine + 2-oxoglutarate = 4-methyl-2-oxopentanoate + L-glutamate [RHEA:18321]

Pathway: L-leucine biosynthesis (amino-acid biosynthesis) in Streptomyces reniochalinae.
